Photobacterium_phosphoreum_A12_bc58_testmultiplegenomes (TheMEMOLab/SalmonMicrobialGenomeAtlas_SMGA): Propanoate metabolism
Organism: Photobacterium phosphoreum
7 reactions and 17 genes.
The model file names no subsystems; reactions are grouped by the subsystem or pathway that their identifiers have in BiGG, VMH, KEGG or MetaCyc, so a group may be only a fragment of its pathway.

- CoA + Propinol adenylate -> H+ + AMP + Propanoyl-CoA in the cytosol. Propionyladenylate CoA propionyltransferase (EC 6.2.1.1, 6.2.1.17), encoded by Photobacterium_phosphoreum_A12_bc58__testmultiplegenomes.RAST.CDS.851 or Photobacterium_phosphoreum_A12_bc58__testmultiplegenomes.RAST.CDS.852 or Photobacterium_phosphoreum_A12_bc58__testmultiplegenomes.RAST.CDS.850.
- Phosphate + Propanoyl-CoA <-> CoA + Propanoyl phosphate in the cytosol. propanoyl CoA phosphate propanoyltransferase (EC 2.3.1.-, 2.3.1.222, 2.3.1.8), encoded by Photobacterium_phosphoreum_A12_bc58__testmultiplegenomes.RAST.CDS.3228.
- CoA + 2-Oxobutanoate <-> Formate + Propanoyl-CoA in the cytosol. propanoyl CoA formate C propanoyltransferase (EC 2.3.1.-, 2.3.1.54), encoded by Photobacterium_phosphoreum_A12_bc58__testmultiplegenomes.RAST.CDS.3206.
- Dihydroxyacetone phosphate -> Phosphate + Methylglyoxal in the cytosol. glycerone phosphate phosphate lyase methylglyoxal forming (EC 4.2.3.3), encoded by Photobacterium_phosphoreum_A12_bc58__testmultiplegenomes.RAST.CDS.2830.
- H+ + NADPH + Methylglyoxal <-> NADP+ + Acetol cytosol in the cytosol. R02528 (EC 1.1.1.-), encoded by Photobacterium_phosphoreum_A12_bc58__testmultiplegenomes.RAST.CDS.3727.
- H+ + NADH + Propanal <-> NAD+ + 1-Propanol in the cytosol. Propane 1 3 diol NAD plus 1 oxidoreductase (EC 1.1.1.1, 1.1.1.202), encoded by Photobacterium_phosphoreum_A12_bc58__testmultiplegenomes.RAST.CDS.3998 or Photobacterium_phosphoreum_A12_bc58__testmultiplegenomes.RAST.CDS.104 or Photobacterium_phosphoreum_A12_bc58__testmultiplegenomes.RAST.CDS.1724 or Photobacterium_phosphoreum_A12_bc58__testmultiplegenomes.RAST.CDS.1776 or Photobacterium_phosphoreum_A12_bc58__testmultiplegenomes.RAST.CDS.1723 or Photobacterium_phosphoreum_A12_bc58__testmultiplegenomes.RAST.CDS.109.
- Methylisocitrate <-> H2O + Cis-2-Methylaconitate in the cytosol. 2S 3R 3 Hydroxybutane 1 2 3 tricarboxylate hydro lyase (EC 4.2.1.99), encoded by Photobacterium_phosphoreum_A12_bc58__testmultiplegenomes.RAST.CDS.170 or Photobacterium_phosphoreum_A12_bc58__testmultiplegenomes.RAST.CDS.169 or Photobacterium_phosphoreum_A12_bc58__testmultiplegenomes.RAST.CDS.168 or Photobacterium_phosphoreum_A12_bc58__testmultiplegenomes.RAST.CDS.167.